Protein modification > phosphorylation > protein aspartate phosphatase superfamily > FCP phosphatase families > subcluster H/CPL1-2 phosphatase
Sorghum bicolor, MapMan bin assignment (PLAZA 5.0)

Identifier: 18.4.26.1.5
Parent bin: Protein modification > phosphorylation > protein aspartate phosphatase superfamily > FCP phosphatase families

Genes assigned to this bin (3):
- LOC8060121 (RNA polymerase II C-terminal domain phosphatase-like 2)
- LOC8074805 (RNA polymerase II C-terminal domain phosphatase-like 1)
- LOC8082870 (RNA polymerase II C-terminal domain phosphatase-like 1)
